Organism: Carica papaya
Source: PapayaCyc enzyme list, placed on PMN pathways by enzyme name (computationally predicted pathway/genome database)

Steps:
1. 2 (2E,6E)-farnesyl diphosphate + NAD(P)H + H+ <=> squalene + 2 diphosphate + NAD(P)+ (EC 2.5.1.21)
   enzyme: squalene synthase, encoded by EVM.TU.SUPERCONTIG_150.32, EVM.TU.SUPERCONTIG_150.33, EVM.TU.SUPERCONTIG_150.34
2. squalene + dioxygen + a reduced [NADPH-hemoprotein reductase] => (3S)-2,3-epoxy-2,3-dihydrosqualene + H2O + an oxidized [NADPH-hemoprotein reductase] (EC 1.14.14.17)
   enzyme: squalene,NADPH:oxygen oxidoreductase (2,3-epoxidizing), encoded by EVM.TU.SUPERCONTIG_129.68, EVM.TU.SUPERCONTIG_160.28

Genes (5): EVM.TU.SUPERCONTIG_150.32, EVM.TU.SUPERCONTIG_150.33, EVM.TU.SUPERCONTIG_150.34, EVM.TU.SUPERCONTIG_129.68, EVM.TU.SUPERCONTIG_160.28

The pathway described above is: epoxysqualene biosynthesis

Identifier: PWY-5670
Pathway class: Fatty Acid and Lipid Biosynthesis; Triterpenoid Biosynthesis
Part of: plant sterol biosynthesis II; phytosterol biosynthesis (plants)
Linked pathways: (2E,6E)-farnesyl diphosphate -> trans, trans-farnesyl diphosphate biosynthesis
Evidence in the reference record: computational

Summary (from the reference record of this pathway):
squalene is a naturally occurring polyprenyl compound primarily known for its key role as an intermediate in sterol biosynthesis. The name originates from the scientific name for the shark (Squalus spp.), since shark liver oil is considered the richest source of squalene. However, squalene is abundant in many plant oils, including olive oil, palm oil, wheat-germ oil, amaranth oil, and rice bran oil. Squalene is structurally similar to β-carotene, and is produced in two steps from two molecules of (2E,6E)-farnesyl diphosphate which are joined and reduced by the enzyme squalene synthase. After its biosynthesis, squalene can be transported to other areas of the body for incorporation into tissues (in humans, about 60 percent of dietary squalene is absorbed and transported in serum to be distributed ubiquitously in different tissues, with the greatest concentration in the skin [PMID 9988781]) or it can be further metabolized by the enzyme squalene monooxygenase, generating (3S)-2,3-epoxy-2,3-dihydrosqualene. The fate of (3S)-2,3-epoxy-2,3-dihydrosqualene is different in different organisms. In animals and fungi it is substrate for lanosterol synthase, an enzyme that generates lanosterol, a main gateway for the synthesis of all other sterols in these organisms, including cholesterol (see cholesterol biosynthesis I). In plants (3S)-2,3-epoxy-2,3-dihydrosqualene is processed by cycloartenol synthase, which generates cycloartenol. This compound is then converted to many different sterol compounds (see phytosterol biosynthesis (plants)). Sterol biosynthesis by prokaryotic organisms is very rare. However, steroid precursors including lanosterol and cycloartenol were isolated from several prokaryotes, including Stigmatella aurantiaca [PMID 12519197], Nannocystis exedens, Gemmata obscuriglobus [PMID 14660793] and Methylosphaera hansonii [PMID 10802170]. In addtions, genes encoding the enzymes sqalene epoxidase and lanosterol synthase have been cloned from Methylococcus capsulatus [PMID 17928701].
